A KEGG organism pathway
Organism: Bacillus vallismortis (Prokaryotes > Bacteria > Bacilli > Bacillus)
Genes are placed on KEGG's reference pathway by orthology. The organism may not use every step.

## Reactions
  5-Aminopentanoate <=> 5-Oxopentanoate. 5-Aminopentanoate + 2-Oxoglutarate <=> 5-Oxopentanoate + L-Glutamate (R02274, EC 2.6.1.48). Catalysed by 4-aminobutyrate aminotransferase / (S)-3-amino-2-methylpropionate transaminase / 5-aminovalerate transaminase: B9C48_02090.
  5-Oxopentanoate <=> Glutarate. 5-Oxopentanoate + NAD+ + H2O <=> Glutarate + NADH + H+ (R02401, EC 1.2.1.20). Catalysed by succinate-semialdehyde dehydrogenase / glutarate-semialdehyde dehydrogenase: gabD (B9C48_02095).
  Acetoacetyl-CoA => Acetyl-CoA. 2 Acetyl-CoA <=> CoA + Acetoacetyl-CoA (R00238, EC 2.3.1.9). Catalysed by acetyl-CoA C-acetyltransferase: B9C48_05280, B9C48_11420.
  L-Lysine <=> D-Lysine (R00460, EC 5.1.1.10). Catalysed by amino-acid racemase: B9C48_02745, B9C48_12230.
  [Dihydrolipoyllysine-residue succinyltransferase] S-glutaryldihydrolipoyllysine => Glutaryl-CoA. Glutaryl-CoA + Enzyme N6-(dihydrolipoyl)lysine <=> CoA + [Dihydrolipoyllysine-residue succinyltransferase] S-glutaryldihydrolipoyllysine (R02571, EC 2.3.1.61). Catalysed by 2-oxoglutarate dehydrogenase E2 component (dihydrolipoamide succinyltransferase): B9C48_09745.
  Enzyme N6-(dihydrolipoyl)lysine => Enzyme N6-(lipoyl)lysine. Enzyme N6-(dihydrolipoyl)lysine + NAD+ <=> Enzyme N6-(lipoyl)lysine + NADH + H+ (R07618, EC 1.8.1.4). Catalysed by dihydrolipoyl dehydrogenase: B9C48_04120, B9C48_07395, B9C48_11365.
  L-Lysine <=> (3S)-3,6-Diaminohexanoate (R00461, EC 5.4.3.2). Catalysed by lysine 2,3-aminomutase: B9C48_09940.
  Acetoacetate + Butanoyl-CoA => Acetoacetyl-CoA. Butanoyl-CoA + Acetoacetate <=> Butanoic acid + Acetoacetyl-CoA (R01365, EC 2.8.3.9). Catalysed by acetate CoA/acetoacetate CoA-transferase alpha subunit: B9C48_09960; acetate CoA/acetoacetate CoA-transferase beta subunit: B9C48_09955.
  D-Lysine <=> 6-Amino-2-oxohexanoate. D-Lysine + 2-Oxo acid <=> 6-Amino-2-oxohexanoate + D-Amino acid (R02851, EC 2.6.1.21). Catalysed by D-alanine transaminase: B9C48_04935.
  4-Trimethylammoniobutanal => 4-Trimethylammoniobutanoate. 4-Trimethylammoniobutanal + NAD+ + H2O <=> 4-Trimethylammoniobutanoate + NADH + H+ (R03283, EC 1.2.1.3). Catalysed by aldehyde dehydrogenase (NAD+): B9C48_09715, B9C48_13610, B9C48_18845.

The pathway described above: Lysine degradation - Bacillus vallismortis
KEGG pathway bvm00310
Class: Metabolism > Amino acid metabolism
